A KEGG organism pathway
Organism: Vibrio atlanticus (Prokaryotes > Bacteria > other Gammaproteobacteria > Vibrio)
The steps and any description are KEGG's general ones. This genome's genes are matched to them by orthology.

Genes
  VS_2598: DNA mismatch repair protein mutS [K03555]
  VS_0268: DNA mismatch repair protein mutL [K03572]
  VS_0522: DNA mismatch repair protein mutH [K03573]
  VS_3084: DNA helicase II [K03657; EC 5.6.2.4]
  VS_1713: Exodeoxyribonuclease I [K01141; EC 3.1.11.1]
  VS_0627: Exodeoxyribonuclease VII, large subunit [K03601; EC 3.1.11.6]
  VS_2404: Probable exodeoxyribonuclease VII small subunit [K03602; EC 3.1.11.6]
  VS_0514: Single-stranded-DNA-specific exonuclease recJ [K07462; EC 3.1.-.-]
  VS_0323: Single-strand binding protein (SSB) (Helix-destabilizing protein) [K03111]
  VS_2337: DNA polymerase III alpha subunit [K02337; EC 2.7.7.7]
  VS_0011: DNA polymerase III beta subunit [K02338; EC 2.7.7.7]
  VS_0915: DNA polymerase III subunit tau [K02343; EC 2.7.7.7]
  VS_0716: DNA polymerase III, delta subunit [K02340; EC 2.7.7.7]
  VS_1030: DNA polymerase III delta' subunit [K02341; EC 2.7.7.7]
  VS_1253: putative exonuclease [K02342; EC 2.7.7.7]
  VS_1822: DNA polymerase III polC-type [K02342; EC 2.7.7.7]
  VS_2324: DNA polymerase III, epsilon subunit [K02342; EC 2.7.7.7]
  VS_2941: putative DNA polymerase III, epsilon subunit [K02342; EC 2.7.7.7]
  VS_II1160: DNA polymerase III, alpha subunit [K02342; EC 2.7.7.7]
  VS_2731: DNA polymerase III chi subunit [K02339; EC 2.7.7.7]
  VS_2469: Similar to DNA polymerase III, psi subunit [K02344; EC 2.7.7.7]
  VS_2286: DNA ligase [K01972; EC 6.5.1.2]
  VS_2869: DNA adenine methylase [K06223; EC 2.1.1.72]

Name of this pathway: Mismatch repair - Vibrio atlanticus
KEGG pathway vsp03430
Class: Genetic Information Processing > Replication and repair

DNA mismatch repair (MMR) is a highly conserved biological pathway that plays a key role in maintaining genomic stability. MMR corrects DNA mismatches generated during DNA replication, thereby preventing mutations from becoming permanent in dividing cells. MMR also suppresses homologous recombination and was recently shown to play a role in DNA damage signaling. Defects in MMR are associated with genome-wide instability, predisposition to certain types of cancer including HNPCC, resistance to certain chemotherapeutic agents, and abnormalities in meiosis and sterility in mammalian systems. The Escherichia coli MMR pathway has been extensively studied and is well characterized. In E. coli, the mismatch-activated MutS-MutL-ATP complex licenses MutH to incise the nearest unmethylated GATC sequence. UvrD and an exonuclease generate a gap. This gap is filled by pol III and DNA ligase. The GATC sites are then methylated by Dam. Several human MMR proteins have been identified based on their homology to E. coli MMR proteins. These include human homologs of MutS and MutL. Although E. coli MutS and MutL proteins are homodimers, human MutS and MutL homologs are heterodimers. The role of hemimethylated dGATC sites as a signal for strand discrimination is not conserved from E. coli to human. Human MMR is presumed to be nick-directed in vivo, and is thought to discriminate daughter and template strands using a strand-specific nick.
